Organism: Pseudotabrizicola algicola. Proteins placed by automatic annotation (unreviewed entries).

Sub-pathway: IMP from 5-formamido-1-(5-phospho-D-ribosyl)imidazole-4-carboxamide
Step 1 of 1: IMP cyclohydrolase (EC 3.5.4.10); phosphoribosylaminoimidazolecarboxamide formyltransferase (EC 2.1.2.3). Genes: purH (G3572_11150, A0A6B3RRZ0)
  IMP + H2O = 5-formamido-1-(5-phospho-D-ribosyl)imidazole-4-carboxamide [RHEA:18445]
  (6R)-10-formyltetrahydrofolate + 5-amino-1-(5-phospho-beta-D-ribosyl)imidazole-4-carboxamide = 5-formamido-1-(5-phospho-D-ribosyl)imidazole-4-carboxamide + (6S)-5,6,7,8-tetrahydrofolate [RHEA:22192]

Sub-pathway: N(1)-(5-phospho-D-ribosyl)glycinamide from 5-phospho-alpha-D-ribose 1-diphosphate
Step 1 of 2: amidophosphoribosyltransferase (EC 2.4.2.14). Genes: purF (G3572_05770, A0A6B3RI35)
  5-phospho-beta-D-ribosylamine + L-glutamate + diphosphate = 5-phospho-alpha-D-ribose 1-diphosphate + L-glutamine + H2O [RHEA:14905]
Step 2 of 2: phosphoribosylamine--glycine ligase (EC 6.3.4.13). Genes: purD (G3572_05005, A0A6B3RKB8)
  5-phospho-beta-D-ribosylamine + glycine + ATP = N(1)-(5-phospho-beta-D-ribosyl)glycinamide + ADP + phosphate + H(+) [RHEA:17453]

Sub-pathway: N(2)-formyl-N(1)-(5-phospho-D-ribosyl)glycinamide from N(1)-(5-phospho-D-ribosyl)glycinamide (10-formyl THF route)
Step 1 of 1: phosphoribosylglycinamide formyltransferase 1 (EC 2.1.2.2). Genes: purN (G3572_05165, A0A6B3RMU6)
  N(1)-(5-phospho-beta-D-ribosyl)glycinamide + (6R)-10-formyltetrahydrofolate = N(2)-formyl-N(1)-(5-phospho-beta-D-ribosyl)glycinamide + (6S)-5,6,7,8-tetrahydrofolate + H(+) [RHEA:15053]

Sub-pathway: 5-amino-1-(5-phospho-D-ribosyl)imidazole from N(2)-formyl-N(1)-(5-phospho-D-ribosyl)glycinamide
Step 1 of 2: phosphoribosylformylglycinamidine synthase (EC 6.3.5.3). Genes: purL (G3572_01625, A0A6B3RIX9), purS (G3572_16430, A0A6B3RNW9)
  N(2)-formyl-N(1)-(5-phospho-beta-D-ribosyl)glycinamide + L-glutamine + ATP + H2O = 2-formamido-N(1)-(5-O-phospho-beta-D-ribosyl)acetamidine + L-glutamate + ADP + phosphate + H(+) [RHEA:17129]
Step 1 of 2: phosphoribosylformylglycinamidine synthase (EC 6.3.5.3); glutaminase (EC 3.5.1.2). Genes: purQ (G3572_16390, A0A6B3RXF7)
  N(2)-formyl-N(1)-(5-phospho-beta-D-ribosyl)glycinamide + L-glutamine + ATP + H2O = 2-formamido-N(1)-(5-O-phospho-beta-D-ribosyl)acetamidine + L-glutamate + ADP + phosphate + H(+) [RHEA:17129]
  L-glutamine + H2O = L-glutamate + NH4(+) [RHEA:15889]
Step 2 of 2: phosphoribosylformylglycinamidine cyclo-ligase (EC 6.3.3.1). Genes: purM (G3572_05170, A0A6B3RK33)
  2-formamido-N(1)-(5-O-phospho-beta-D-ribosyl)acetamidine + ATP = 5-amino-1-(5-phospho-beta-D-ribosyl)imidazole + ADP + phosphate + H(+) [RHEA:23032]

Sub-pathway: 5-amino-1-(5-phospho-D-ribosyl)imidazole-4-carboxylate from 5-amino-1-(5-phospho-D-ribosyl)imidazole (N5-CAIR route)
Step 1 of 2: 5-(carboxyamino)imidazole ribonucleotide synthase (EC 6.3.4.18). Genes: purK (G3572_12080, A0A6B3RLK0)
  5-amino-1-(5-phospho-beta-D-ribosyl)imidazole + hydrogencarbonate + ATP = 5-carboxyamino-1-(5-phospho-D-ribosyl)imidazole + ADP + phosphate + 2 H(+) [RHEA:19317]
Step 2 of 2: 5-(carboxyamino)imidazole ribonucleotide mutase (EC 5.4.99.18). Genes: purE (G3572_12085, A0A6B3RQA3)
  5-carboxyamino-1-(5-phospho-D-ribosyl)imidazole + H(+) = 5-amino-1-(5-phospho-D-ribosyl)imidazole-4-carboxylate [RHEA:13193]

Sub-pathway: 5-amino-1-(5-phospho-D-ribosyl)imidazole-4-carboxamide from 5-amino-1-(5-phospho-D-ribosyl)imidazole-4-carboxylate
Step 1 of 2: phosphoribosylaminoimidazolesuccinocarboxamide synthase (EC 6.3.2.6). Genes: purC (G3572_16435, A0A6B3RSR3), purC (G3572_12850, A0A6B3RVV8)
  5-amino-1-(5-phospho-D-ribosyl)imidazole-4-carboxylate + L-aspartate + ATP = (2S)-2-[5-amino-1-(5-phospho-beta-D-ribosyl)imidazole-4-carboxamido]succinate + ADP + phosphate + 2 H(+) [RHEA:22628]
Step 2 of 2: adenylosuccinate lyase (EC 4.3.2.2). Genes: G3572_01445 (A0A6B3RP84)
  (2S)-2-[5-amino-1-(5-phospho-beta-D-ribosyl)imidazole-4-carboxamido]succinate = 5-amino-1-(5-phospho-beta-D-ribosyl)imidazole-4-carboxamide + fumarate [RHEA:23920]
  N(6)-(1,2-dicarboxyethyl)-AMP = fumarate + AMP [RHEA:16853]

Sub-pathway: formate from 10-formyl-5,6,7,8-tetrahydrofolate
Step 1 of 1: formyltetrahydrofolate deformylase (EC 3.5.1.10). Genes: purU (G3572_09435, A0A6B3RTR3)
  (6R)-10-formyltetrahydrofolate + H2O = (6S)-5,6,7,8-tetrahydrofolate + formate + H(+) [RHEA:19833]

Pathway: IMP biosynthesis via de novo pathway (purine metabolism) in Pseudotabrizicola algicola.
